Phenylalanine metabolism - Bombilactobacillus folatiphilus
KEGG pathway bfp00360
Organism: Bombilactobacillus folatiphilus (Prokaryotes > Bacteria > Bacilli > Bombilactobacillus)
Genes are placed on KEGG's reference pathway by orthology. The organism may not use every step.
Only part of this genome's gene assignments is listed here.
Class: Metabolism > Amino acid metabolism

## Reactions
  Phenylethyl alcohol <=> Phenylacetaldehyde. Phenylethyl alcohol + NAD+ <=> Phenylacetaldehyde + NADH + H+ (R02611, EC 1.1.1.90). Catalysed by aryl-alcohol dehydrogenase: MOO45_07805.
